Tricarboxylic acid cycle in Thermus thermamylovorans

Class: Carbohydrate metabolism. Proteins placed by automatic annotation (unreviewed entries).

Sub-pathway: isocitrate from oxaloacetate
Step 1 of 2: citrate synthase (unknown stereospecificity) (EC 2.3.3.16); citrate (Si)-synthase (EC 2.3.3.1). Genes: ETP66_09440 (A0A4Q9B2E3)
  oxaloacetate + acetyl-CoA + H2O = citrate + CoA + H(+) [RHEA:16845]
Step 2 of 2: aconitate hydratase (EC 4.2.1.3); 2-methylisocitrate dehydratase (EC 4.2.1.99). Genes: acnA (ETP66_04465, A0A4Q9B5S2)
  citrate = D-threo-isocitrate [RHEA:10336]
  (2S,3R)-3-hydroxybutane-1,2,3-tricarboxylate = 2-methyl-cis-aconitate + H2O [RHEA:17941]

Sub-pathway: succinate from succinyl-CoA (ligase route)
Step 1 of 1: succinate--CoA ligase (ADP-forming) (EC 6.2.1.5); succinate--CoA ligase (GDP-forming) (EC 6.2.1.4). Genes: sucD (ETP66_00090, A0A4Q9B7A2), sucC (ETP66_00095, A0A4Q9B9K3)
  succinate + ATP + CoA = succinyl-CoA + ADP + phosphate [RHEA:17661]
  GTP + succinate + CoA = succinyl-CoA + GDP + phosphate [RHEA:22120]

Sub-pathway: fumarate from succinate (eukaryal route)
Step 1 of 1: succinate dehydrogenase (EC 1.3.5.1). Genes: ETP66_06355 (A0A4Q9B6H9)
  a quinone + succinate = fumarate + a quinol [RHEA:40523]

Sub-pathway: (S)-malate from fumarate
Step 1 of 1: fumarate hydratase (EC 4.2.1.2). Genes: fumC (ETP66_00285, A0A4Q9B6G4)
  (S)-malate = fumarate + H2O [RHEA:12460]
